Glycerolipid metabolism in Peucedramus taeniatus

Class: Lipid metabolism. Proteins placed by automatic annotation (unreviewed entries).

Member: diacylglycerol kinase (ATP) (EC 2.7.1.107). Genes: Dgkd_0 (PEUTAE_R05980, A0A852FYB3), Dgkd_1 (PEUTAE_R07499, A0A852G7M0)
  a 1,2-diacyl-sn-glycerol + ATP = a 1,2-diacyl-sn-glycero-3-phosphate + ADP + H(+) [RHEA:10272]
  1,2-di-(9Z-octadecenoyl)-sn-glycerol + ATP = 1,2-di-(9Z-octadecenoyl)-sn-glycero-3-phosphate + ADP + H(+) [RHEA:40327]
Member: diacylglycerol kinase (ATP) (EC 2.7.1.107); ceramide kinase (EC 2.7.1.138); acylglycerol kinase (EC 2.7.1.94). Genes: Agk (PEUTAE_R02034, A0A852FX04)
  a 1,2-diacyl-sn-glycerol + ATP = a 1,2-diacyl-sn-glycero-3-phosphate + ADP + H(+) [RHEA:10272]
  1,2-di-(9Z-octadecenoyl)-sn-glycerol + ATP = 1,2-di-(9Z-octadecenoyl)-sn-glycero-3-phosphate + ADP + H(+) [RHEA:40327]
  an N-acylsphing-4-enine + ATP = an N-acylsphing-4-enine 1-phosphate + ADP + H(+) [RHEA:17929]
  a 1-acyl-sn-glycerol + ATP = a 1-acyl-sn-glycero-3-phosphate + ADP + H(+) [RHEA:33747]
  1-(5Z,8Z,11Z,14Z-eicosatetraenoyl)-sn-glycerol + ATP = 1-(5Z,8Z,11Z,14Z-eicosatetraenoyl)-sn-glycero-3-phosphate + ADP + H(+) [RHEA:43328]
  1-(9Z-octadecenoyl)-sn-glycerol + ATP = 1-(9Z-octadecenoyl)-sn-glycero-3-phosphate + ADP + H(+) [RHEA:41079]
  a monoacylglycerol + ATP = a monoacyl-sn-glycero-3-phosphate + ADP + H(+) [RHEA:19293]
  1-hexadecanoyl-sn-glycerol + ATP = 1-hexadecanoyl-sn-glycero-3-phosphate + ADP + H(+) [RHEA:43308]
  N-(hexanoyl)sphing-4-enine + ATP = N-hexanoylsphing-4-enine 1-phosphate + ADP + H(+) [RHEA:43312]
  2-(5Z,8Z,11Z,14Z-eicosatetraenoyl)-glycerol + ATP = 2-(5Z,8Z,11Z,14Z-eicosatetraenoyl)-sn-glycero-3-phosphate + ADP + H(+) [RHEA:43316]
  a 2-acylglycerol + ATP = a 2-acyl-sn-glycerol 3-phosphate + ADP + H(+) [RHEA:39847]
Member: diacylglycerol kinase (ATP) (EC 2.7.1.107). Genes: Dgkb (PEUTAE_R12999, A0A852FBN4)
  a 1,2-diacyl-sn-glycerol + ATP = a 1,2-diacyl-sn-glycero-3-phosphate + ADP + H(+) [RHEA:10272]
  1,2-di-(9Z-octadecenoyl)-sn-glycerol + ATP = 1,2-di-(9Z-octadecenoyl)-sn-glycero-3-phosphate + ADP + H(+) [RHEA:40327]
  1-octadecanoyl-2-(5Z,8Z,11Z,14Z-eicosatetraenoyl)-sn-glycerol + ATP = 1-octadecanoyl-2-(5Z,8Z,11Z,14Z-eicosatetraenoyl)-sn-glycero-3-phosphate + ADP + H(+) [RHEA:40323]
  1,2-didecanoyl-sn-glycerol + ATP = 1,2-didecanoyl-sn-glycero-3-phosphate + ADP + H(+) [RHEA:43428]
Member: diacylglycerol kinase (ATP) (EC 2.7.1.107); alkylglycerol kinase (EC 2.7.1.93). Genes: Dgkz (PEUTAE_R09402, A0A852FGM4)
  a 1,2-diacyl-sn-glycerol + ATP = a 1,2-diacyl-sn-glycero-3-phosphate + ADP + H(+) [RHEA:10272]
  1,2-di-(9Z-octadecenoyl)-sn-glycerol + ATP = 1,2-di-(9Z-octadecenoyl)-sn-glycero-3-phosphate + ADP + H(+) [RHEA:40327]
  1-octadecanoyl-2-(5Z,8Z,11Z,14Z-eicosatetraenoyl)-sn-glycerol + ATP = 1-octadecanoyl-2-(5Z,8Z,11Z,14Z-eicosatetraenoyl)-sn-glycero-3-phosphate + ADP + H(+) [RHEA:40323]
  1,2-didecanoyl-sn-glycerol + ATP = 1,2-didecanoyl-sn-glycero-3-phosphate + ADP + H(+) [RHEA:43428]
  1-O-hexadecyl-sn-glycerol + ATP = 1-O-hexadecyl-sn-glycero-3-phosphate + ADP + H(+) [RHEA:41672]
  1-O-hexadecyl-2-acetyl-sn-glycerol + ATP = 1-O-hexadecyl-2-acetyl-sn-glycero-3-phosphate + ADP + H(+) [RHEA:41676]
  1-O-alkyl-2-acyl-sn-glycerol + ATP = 1-O-alkyl-2-acyl-sn-glycero-3-phosphate + ADP + H(+) [RHEA:44072]
  a 1-O-alkyl-sn-glycerol + ATP = a 1-O-alkyl-sn-glycero-3-phosphate + ADP + H(+) [RHEA:16937]
  1-O-hexadecyl-2-(9Z-octadecenoyl)-sn-glycerol + ATP = 1-O-hexadecyl-2-(9Z-octadecenoyl)-sn-glycero-3-phosphate + ADP + H(+) [RHEA:40407]
  1-O-hexadecyl-2-(5Z,8Z,11Z,14Z-eicosatetraenoyl)-sn-glycerol + ATP = 1-O-hexadecyl-2-(5Z,8Z,11Z,14Z-eicosatetraenoyl)-sn-glycero-3-phosphate + ADP + H(+) [RHEA:40403]
  1-hexadecanoyl-2-(9Z-octadecenoyl)-sn-glycerol + ATP = 1-hexadecanoyl-2-(9Z-octadecenoyl)-sn-glycero-3-phosphate + ADP + H(+) [RHEA:43416]
  1-eicosanoyl-2-(5Z,8Z,11Z,14Z)-eicosatetraenoyl-sn-glycerol + ATP = 1-eicosanoyl-2-(5Z,8Z,11Z,14Z)-eicosatetraenoyl-sn-glycero-3-phosphate + ADP + H(+) [RHEA:40331]
  1-hexadecanoyl-2-(5Z,8Z,11Z,14Z-eicosatetraenoyl)-sn-glycerol + ATP = 1-hexadecanoyl-2-(5Z,8Z,11Z,14Z-eicosatetraenoyl)-sn-glycero-3-phosphate + ADP + H(+) [RHEA:40335]
  1,2-di-(5Z,8Z,11Z,14Z)-eicosatetraenoyl-sn-glycerol + ATP = 1,2-di-(5Z,8Z,11Z,14Z)-eicosatetraenoyl-sn-glycero-3-phosphate + ADP + H(+) [RHEA:40351]
  1-(9Z-octadecenoyl)-2-hexadecanoyl-sn-glycerol + ATP = 1-(9Z)-octadecenoyl-2-hexadecanoyl-sn-glycero-3-phosphate + ADP + H(+) [RHEA:43420]
  1,2-ditetradecanoyl-sn-glycerol + ATP = 1,2-ditetradecanoyl-sn-glycero-3-phosphate + ADP + H(+) [RHEA:43444]
  1-octadecanoyl-2-(4Z,7Z,10Z,13Z,16Z,19Z-docosahexaenoyl)-sn-glycerol + ATP = 1-octadecanoyl-2-(4Z,7Z,10Z,13Z,16Z,19Z-docosahexaenoyl)-sn-glycero-3-phosphate + ADP + H(+) [RHEA:40359]
  1-octadecanoyl-2-(9Z-octadecenoyl)-sn-glycerol + ATP = 1-octadecanoyl-2-(9Z-octadecenoyl)-sn-glycero-3-phosphate + ADP + H(+) [RHEA:43424]
Member: diacylglycerol kinase (ATP) (EC 2.7.1.107). Genes: Dgke (PEUTAE_R06484, A0A852F4L9)
  a 1,2-diacyl-sn-glycerol + ATP = a 1,2-diacyl-sn-glycero-3-phosphate + ADP + H(+) [RHEA:10272]
  1,2-di-(9Z-octadecenoyl)-sn-glycerol + ATP = 1,2-di-(9Z-octadecenoyl)-sn-glycero-3-phosphate + ADP + H(+) [RHEA:40327]
  1-octadecanoyl-2-(9Z,12Z)-octadecadienoyl-sn-glycerol + ATP = 1-octadecanoyl-2-(9Z,12Z-octadecadienoyl)-sn-glycero-3-phosphate + ADP + H(+) [RHEA:40339]
  1-hexadecanoyl-2-(5Z,8Z,11Z,14Z-eicosatetraenoyl)-sn-glycerol + ATP = 1-hexadecanoyl-2-(5Z,8Z,11Z,14Z-eicosatetraenoyl)-sn-glycero-3-phosphate + ADP + H(+) [RHEA:40335]
  1,2-di-(5Z,8Z,11Z,14Z)-eicosatetraenoyl-sn-glycerol + ATP = 1,2-di-(5Z,8Z,11Z,14Z)-eicosatetraenoyl-sn-glycero-3-phosphate + ADP + H(+) [RHEA:40351]
  1-eicosanoyl-2-(5Z,8Z,11Z,14Z)-eicosatetraenoyl-sn-glycerol + ATP = 1-eicosanoyl-2-(5Z,8Z,11Z,14Z)-eicosatetraenoyl-sn-glycero-3-phosphate + ADP + H(+) [RHEA:40331]
  1,2-di-(9Z,12Z-octadecadienoyl)-sn-glycerol + ATP = 1,2-di-(9Z,12Z-octadecadienoyl)-sn-glycero-3-phosphate + ADP + H(+) [RHEA:40355]
Member: diacylglycerol kinase (ATP) (EC 2.7.1.107). Genes: Dgki (PEUTAE_R02033, A0A852G4B9)
  1,2-di-(9Z-octadecenoyl)-sn-glycerol + ATP = 1,2-di-(9Z-octadecenoyl)-sn-glycero-3-phosphate + ADP + H(+) [RHEA:40327]
  a 1,2-diacyl-sn-glycerol + ATP = a 1,2-diacyl-sn-glycero-3-phosphate + ADP + H(+) [RHEA:10272]
  1-octadecanoyl-2-(5Z,8Z,11Z,14Z-eicosatetraenoyl)-sn-glycerol + ATP = 1-octadecanoyl-2-(5Z,8Z,11Z,14Z-eicosatetraenoyl)-sn-glycero-3-phosphate + ADP + H(+) [RHEA:40323]
